DTTP biosynthesis in Sphingomonas hengshuiensis

Class: Pyrimidine metabolism. Proteins placed by automatic annotation (unreviewed entries).

Member: thymidylate synthase (EC 2.1.1.45). Genes: thyA (TS85_17905, A0A7U4JAI5)
  dUMP + (6R)-5,10-methylene-5,6,7,8-tetrahydrofolate = 7,8-dihydrofolate + dTMP [RHEA:12104]
